Serine biosynthesis in Xanthobacter dioxanivorans YN2

Genome GCF_016807805.1 (Alphaproteobacteria); 4 of 4 orthologous groups present.

- SerA, Phosphoglycerate dehydrogenase (COG0111; EC 1.1.1.95): EZH22_RS01020 (WP_203193975.1, 528 aa), EZH22_RS03625 (WP_203194415.1, 319 aa), EZH22_RS09420 (WP_203195386.1, 345 aa), EZH22_RS23425 (WP_203192802.1, 322 aa), EZH22_RS27140 (WP_231711174.1, 425 aa)
  (2R)-3-phosphoglycerate + NAD(+) = 3-phosphooxypyruvate + NADH + H(+)
- SerC, Phosphoserine aminotransferase (COG1932; EC 2.6.1.52): EZH22_RS01015 (WP_203193974.1, 391 aa)
  (1) O-phospho-L-serine + 2-oxoglutarate = 3-phosphooxypyruvate + L-glutamate. (2) 4-(phosphooxy)-L-threonine + 2-oxoglutarate = (R)-3-hydroxy-2-oxo-4-phosphooxybutanoate + L-glutamate
- SerB, Phosphoserine phosphatase (COG0560; EC 3.1.3.3): EZH22_RS15720 (WP_203191500.1, 352 aa), EZH22_RS17775 (WP_203191844.1, 299 aa)
  (1) O-phospho-L-serine + H2O = L-serine + phosphate. (2) O-phospho-D-serine + H2O = D-serine + phosphate
- GlyA, Glycine/serine hydroxymethyltransferase (COG0112; EC 2.1.2.1): EZH22_RS20365 (WP_269902887.1, 437 aa)
  (6R)-5,10-methylene-5,6,7,8-tetrahydrofolate + glycine + H2O = (6S)-5,6,7,8-tetrahydrofolate + L-serine
